Virion - Ebolavirus, Lyssavirus and Morbillivirus - Linepithema humile (Argentine ant)
KEGG pathway lhu03265
Organism: Linepithema humile (Argentine ant) (Eukaryotes > Animals > Insects > Hymenoptera)
The steps and any description are KEGG's general ones. This genome's genes are matched to them by orthology.
Class: Genetic Information Processing > Information processing in viruses

Genes
  Npc1a (105671275): NPC intracellular cholesterol transporter 1 isoform X1 [K12385]
  105675154: patched domain-containing protein 3-like isoform X2 [K12385]
  105677927: NPC intracellular cholesterol transporter 1 homolog 1b-like [K12385]
  105678103: patched domain-containing protein 3 [K12385]
  Fas2 (105676409): fasciclin-2 isoform X3 [K06491]
